Vesicle trafficking > post-Golgi trafficking > vesicle tethering > RAB-GTPase membrane association > RAB-GDI displacement factor (GDF) activities > B-G-class Rab-GDF protein
Cenchrus purpureus, MapMan bin assignment (PLAZA 5.0)

Identifier: 22.3.4.4.3.2
Parent bin: Vesicle trafficking > post-Golgi trafficking > vesicle tethering > RAB-GTPase membrane association > RAB-GDI displacement factor (GDF) activities

Genes assigned to this bin (14):
GWHGAORA039117, GWHGAORA050979, GWHGAORA038265, GWHGAORA010830, GWHGAORA054714, GWHGAORA026417, GWHGAORA003302, GWHGAORA045311, GWHGAORA020046, GWHGAORA031124, GWHGAORA051461, GWHGAORA040960, GWHGAORA038269, GWHGAORA043142
